Peptidoglycan biosynthesis in unclassified Parabacteroides (metagenomic species pangenome msp_0694)
Subsystem of Gut microbiome atlas model msp_0694, a genome-scale metabolic model of unclassified Parabacteroides (metagenomic species pangenome msp_0694). It holds 12 reactions.
The model file names no subsystems; reactions are grouped by the subsystem or pathway that their identifiers have in BiGG, VMH, KEGG or MetaCyc, so a group may be only a fragment of its pathway.

- ATP + Ala-Ala + UDP-N-acetylmuramoyl-L-alanyl-D-glutamyl-L-lysine => ADP + Phosphate + H+ + UDP-N-acetylmuramoyl-L-alanyl-D-glutamyl-L-lysyl-D-alanyl-D-alanine in the cytosol. UDP-N-acetylmuramoyl-L-alanyl-D-glutamyl-L-lysine:alanyl-D-alanine (EC 6.3.2.10), no gene assigned.
- ATP + Ala-Ala + UDP-N-acetylmuramoyl-L-alanyl-gamma-D-glutamyl-L-lysine => ADP + Phosphate + H+ + UDPMurAc(oyl-L-Ala-D-gamma-Glu-L-Lys-D-Ala-D-Ala) in the cytosol. UDP-N-acetylmuramoyl-L-alanyl-D-glutamyl-L-lysine:alanyl-D-alanine (EC 6.3.2.10), no gene assigned.
- Undecaprenylphosphate + UDPMurAc(oyl-L-Ala-D-gamma-Glu-L-Lys-D-Ala-D-Ala) <=> UMP + MurAc(oyl-L-Ala-D-gamma-Glu-L-Lys-D-Ala-D-Ala)-diphospho- undecaprenol in the cytosol. UDPMurAc(oyl-L-Ala-D-gamma-Glu-L-Lys-D-Ala-D-Ala):undecaprenyl- (EC 2.7.8.13), no gene assigned.
- Undecaprenylphosphate + UDP-N-acetylmuramoyl-L-alanyl-D-glutamyl-6-carboxy-L-lysyl-D-alanyl- D-alanine <=> UMP + Undecaprenyl-diphospho-N-acetylmuramoyl-L-alanyl-D-glutamyl-meso-2-6-diaminopimeloyl-D-alanyl-D-alanine in the cytosol. UDPMurAc(oyl-L-Ala-D-gamma-Glu-L-Lys-D-Ala-D-Ala):undecaprenyl- (EC 2.7.8.13), no gene assigned.
- UDP-N-acetylglucosamine + Undecaprenyl-diphospho-N-acetylmuramoyl-L-alanyl-D-glutamyl-meso-2-6-diaminopimeloyl-D-alanyl-D-alanine <=> UDP + Undecaprenyl-diphospho-N-acetylmuramoyl--N-acetylglucosamine-L-ala-D-glu-meso-2-6-diaminopimeloyl-D-ala-D-ala in the cytosol. UDP-N-acetylglucosamine-N-acetylmuramyl-(pentapeptide)pyrophosphoryl-undecaprenol N-acetylglucosamine transferase (EC 2.4.1.227), no gene assigned.
- UDP-N-acetylglucosamine + MurAc(oyl-L-Ala-D-gamma-Glu-L-Lys-D-Ala-D-Ala)-diphospho- undecaprenol <=> UDP + Undecaprenyl-diphospho-N-acetylmuramoyl-(N-acetylglucosamine)-L-alanyl-gamma-D-glutamyl-L-lysyl-D-alanyl-D-alanine in the cytosol. UDP-N-acetylglucosamine-N-acetylmuramyl-(pentapeptide)pyrophosphoryl-undecaprenol N-acetylglucosamine transferase (EC 2.4.1.227), no gene assigned.
- ATP + NH3 + Undecaprenyl-diphospho-N-acetylmuramoyl-(N-acetylglucosamine)-L-alanyl-gamma-D-glutamyl-L-lysyl-D-alanyl-D-alanine => ADP + Phosphate + H+ + Undecaprenyl-diphospho-N-acetylmuramoyl-(N-acetylglucosamine)-L-alanyl-D-isoglutaminyl-L-lysyl-D-alanyl-D-alanine in the cytosol. Undecaprenyl-diphospho-N-acetylmuramoyl-(N-acetylglucosamine)- (EC 6.3.1.2), no gene assigned.
- Undecaprenyl-diphospho-N-acetylmuramoyl-(N-acetylglucosamine)-L-alanyl-D-isoglutaminyl-L-lysyl-D-alanyl-D-alanine + Glycyl-tRNA(Gly) <=> tRNA(Gly) + Und-PP-MurNAc-(GlcNAc)-L-Ala-D-isoglutaminyl-L-Lys-(Gly)-D-Ala-D-Ala in the cytosol. glycyl-tRNA:undecaprenyl-diphospho-N-acetylmuramoyl-(N-acetylglucosamine)-L-alanyl-D-isoglutaminyl-L-lysyl-D-alanyl-D-alanine N6-glycyltransferase (EC 2.3.2.-), no gene assigned.
- 2 Glycyl-tRNA(Gly) + Und-PP-MurNAc-(GlcNAc)-L-Ala-D-isoglutaminyl-L-Lys-(Gly)-D-Ala-D-Ala <=> 2 tRNA(Gly) + Und-PP-MurNAc-(GlcNAc)-L-Ala-D-isoglutaminyl-L-Lys-(Gly)3-D-Ala-D-Ala in the cytosol. glycyl-tRNA:undecaprenyl-diphospho-N-acetylmuramoyl-(N-acetylglucosamine)-L-alanyl-D-isoglutaminyl-L-lysyl-(glycyl)-D-alanyl-D-alanine glycyltransferase (EC 2.3.2.-), no gene assigned.
- 2 Glycyl-tRNA(Gly) + Und-PP-MurNAc-(GlcNAc)-L-Ala-D-isoglutaminyl-L-Lys-(Gly)3-D-Ala-D-Ala <=> Undecaprenyl-diphospho-N-acetylmuramoyl-(N-acetylglucosamine)-L- alanyl-D-isoglutaminyl-L-lysyl-(glycyl)5-D-alanyl-D-alanine + 2 tRNA(Gly) in the cytosol. glycyl-tRNA:undecaprenyl-diphospho-N-acetylmuramoyl-(N-acetylglucosamine)-L-alanyl-D-isoglutaminyl-L-lysyl-(glycyl)3-D-alanyl-D-alanine glycyltransferase (EC 2.3.2.-), no gene assigned.
- Undecaprenyl-diphospho-N-acetylmuramoyl-(N-acetylglucosamine)-L-alanyl-gamma-D-glutamyl-L-lysyl-D-alanyl-D-alanine + L-Alanyl-tRNA <=> tRNA(Ala) + Undecaprenyl-diphospho-N-acetylmuramoyl-(N-acetylglucosamine)-L-alanyl-gamma-D-glutamyl-L-lysyl-(L-alanyl)-D-alanyl-D-alanine in the cytosol. L-alanyl-tRNA:undecaprenyl-diphospho-N-acetylmuramoyl-(N-acetylglucosamine)-L-alanyl-gamma-D-glutamyl-L-lysyl-D-alanyl-D-alanine N6-alanyltransferase (EC 2.3.2.10), no gene assigned.
- H2O + Bactoprenyl diphosphate => Phosphate + H+ + Undecaprenylphosphate in the cytosol. Undecaprenyl-diphosphate phosphohydrolase (EC 3.6.1.27), no gene assigned.